Subunit: ALDH3B1
Organism: Homo sapiens

Predicted complexes listed under this subunit:
ALDH3B1 [hu.MAP2]
ALDH3B1, ALDH3B2 [hu.MAP]